MapMan bin: Coenzyme metabolism > chlorophyll metabolism > chlorophyll biosynthesis
Species: Oryza brachyantha
Database: MapMan bin assignment (PLAZA 5.0)
Identifier: 7.13.1
Parent bin: Coenzyme metabolism > chlorophyll metabolism
Child terms with annotated genes: Coenzyme metabolism > chlorophyll metabolism > chlorophyll biosynthesis > magnesium-chelatase complex (4); Coenzyme metabolism > chlorophyll metabolism > chlorophyll biosynthesis > Mg-protoporphyrin IX monomethylester cyclase complex (2); Coenzyme metabolism > chlorophyll metabolism > chlorophyll biosynthesis > protochlorophyllide oxidoreductase (POR) activities (5); Coenzyme metabolism > chlorophyll metabolism > chlorophyll biosynthesis > chlorophyll synthase (CHLG) (1); Coenzyme metabolism > chlorophyll metabolism > chlorophyll biosynthesis > chlorophyllide a oxygenase (CAO) (1); Coenzyme metabolism > chlorophyll metabolism > chlorophyll biosynthesis > divinyl chlorophyllide-a 8-vinyl-reductase (DVR) (1); Coenzyme metabolism > chlorophyll metabolism > chlorophyll biosynthesis > de novo phytyl-diphosphate biosynthesis (1)

Coenzyme metabolism > chlorophyll metabolism > chlorophyll biosynthesis > magnesium-chelatase complex (4):
LOC102717356, OB03G45410, LOC102705474, OB03G32320

Coenzyme metabolism > chlorophyll metabolism > chlorophyll biosynthesis > Mg-protoporphyrin IX monomethylester cyclase complex (2):
- LOC102712668 (magnesium-protoporphyrin IX monomethyl ester [oxidative] cyclase, chloroplastic)
- OB03G25850

Coenzyme metabolism > chlorophyll metabolism > chlorophyll biosynthesis > protochlorophyllide oxidoreductase (POR) activities (5):
OB09G15700, LOC102720514, LOC102719610, LOC102710906, LOC102713609

Coenzyme metabolism > chlorophyll metabolism > chlorophyll biosynthesis > chlorophyll synthase (CHLG) (1):
LOC102706758

Coenzyme metabolism > chlorophyll metabolism > chlorophyll biosynthesis > chlorophyllide a oxygenase (CAO) (1):
OB10G26120

Coenzyme metabolism > chlorophyll metabolism > chlorophyll biosynthesis > divinyl chlorophyllide-a 8-vinyl-reductase (DVR) (1):
- OB03G26940

Coenzyme metabolism > chlorophyll metabolism > chlorophyll biosynthesis > de novo phytyl-diphosphate biosynthesis (1):
OB02G39290
